A KEGG organism pathway
Organism: Neisseria animalis (Prokaryotes > Bacteria > Betaproteobacteria > Neisseria)
Genes are placed on KEGG's reference pathway by orthology. The organism may not use every step.

[Reaction sequence 1 (genes listed for only part of it)]
(1) L-Glutamate => 4-Aminobutanoate. Reaction R00261. No gene is listed for this step.
(2) 4-Aminobutanoate <=> Succinate semialdehyde. 4-Aminobutanoate + 2-Oxoglutarate <=> Succinate semialdehyde + L-Glutamate (R01648, EC 2.6.1.19). Catalysed by 4-aminobutyrate aminotransferase: gabT (D0T90_04820).
(3) Succinate semialdehyde => Succinate. Succinate semialdehyde + NAD+ + H2O <=> Succinate + NADH + H+ (R00713, EC 1.2.1.16, 1.2.1.24). Catalysed by succinate-semialdehyde dehydrogenase / glutarate-semialdehyde dehydrogenase: D0T90_04825; succinate-semialdehyde dehydrogenase: D0T90_07525. Alternatively: Succinate semialdehyde + NADP+ + H2O <=> Succinate + NADPH + H+ (R00714, EC 1.2.1.16, 1.2.1.79). Catalysed by succinate-semialdehyde dehydrogenase / glutarate-semialdehyde dehydrogenase: D0T90_04825; succinate-semialdehyde dehydrogenase: D0T90_07525.

[Further reactions]
  Propan-2-ol <=> Acetone. Propan-2-ol + NAD+ <=> Acetone + NADH + H+ (R10703, EC 1.1.1.-). Catalysed by alcohol dehydrogenase: D0T90_00025.
  Succinate <=> Fumarate. Quinone + Succinate <=> Hydroquinone + Fumarate (R02164, EC 1.3.5.1). Catalysed by succinate dehydrogenase flavoprotein subunit: sdhA (D0T90_02245); succinate dehydrogenase iron-sulfur subunit: D0T90_02240; succinate dehydrogenase cytochrome b subunit: sdhC (D0T90_02255); succinate dehydrogenase membrane anchor subunit: sdhD (D0T90_02250).
  Pyruvate => (S)-2-Acetolactate. (S)-2-Acetolactate + CO2 <=> 2 Pyruvate (R00226, EC 2.2.1.6). Catalysed by acetolactate synthase I/II/III large subunit: ilvB (D0T90_06625); acetolactate synthase I/III small subunit: D0T90_06620.
  (R)-Acetoin <=> (R,R)-Butane-2,3-diol. (R,R)-Butane-2,3-diol + NAD+ <=> (R)-Acetoin + NADH + H+ (R02946, EC 1.1.1.4). Catalysed by (R,R)-butanediol dehydrogenase / meso-butanediol dehydrogenase / diacetyl reductase: D0T90_06875.
  Diacetyl => (R)-Acetoin. (R)-Acetoin + NAD+ <=> Diacetyl + NADH + H+ (R02855, EC 1.1.1.303). Catalysed by (R,R)-butanediol dehydrogenase / meso-butanediol dehydrogenase / diacetyl reductase: D0T90_06875.
  Succinyl-CoA <=> Succinate. Succinyl-CoA + Acetate <=> Acetyl-CoA + Succinate (R10343, EC 2.8.3.18). Catalysed by succinyl-CoA:acetate CoA-transferase: D0T90_01935.
  meso-2,3-Butanediol <=> (S)-Acetoin. meso-2,3-Butanediol + NAD+ <=> (S)-Acetoin + NADH + H+ (R10504, EC 1.1.1.-). Catalysed by (R,R)-butanediol dehydrogenase / meso-butanediol dehydrogenase / diacetyl reductase: D0T90_06875.

[Compounds on the reference map, across all species]
Pyruvate; Acetyl-CoA; L-Glutamate; 2-Oxoglutarate; Succinate; Succinyl-CoA; Fumarate; Methanol; Butanoyl-CoA; Acetoacetate; Acetone; Succinate semialdehyde; Butanoic acid; Acetoacetyl-CoA; 4-Aminobutanoate; (S)-3-Hydroxy-3-methylglutaryl-CoA; (R)-Malate; Diacetyl; (R)-Acetoin; Crotonoyl-CoA; 4-Hydroxybutanoic acid; (R)-3-Hydroxybutanoate; (S)-3-Hydroxybutanoyl-CoA; Maleic acid; Butanal; (S)-Acetoin; Propan-2-ol; Vinylacetyl-CoA; Glutaconyl-1-CoA; Butanoylphosphate; 2-Hydroxyglutarate; (R,R)-Butane-2,3-diol; (S,S)-Butane-2,3-diol; 2-Hydroxyglutaryl-CoA; (R)-3-Hydroxybutanoyl-CoA; (R)-3-((R)-3-Hydroxybutanoyloxy)butanoate; (S)-2-Acetolactate; 1-Butanol; Poly-beta-hydroxybutyrate; 3-Butynoate; 3-Butyn-1-al; 3-Butyn-1-ol; 4-Hydroxybutyryl-CoA; Methyl acetate; meso-2,3-Butanediol; Propane; Butane

Name of this pathway: Butanoate metabolism - Neisseria animalis
KEGG pathway naq00650
Class: Metabolism > Carbohydrate metabolism

[Related pathways]
  Glycolysis / Gluconeogenesis; Citrate cycle (TCA cycle); Alanine, aspartate and glutamate metabolism; Arginine and proline metabolism; Pyruvate metabolism; Vitamin B6 metabolism
